MapMan bin: Coenzyme metabolism > chlorophyll metabolism > chlorophyll catabolism > PAO-phyllobilin pathway > magnesium dechelatase (SGR)
Species: Arabidopsis thaliana
Database: MapMan bin assignment (PLAZA 5.0)
Identifier: 7.13.2.5.1
Parent bin: Coenzyme metabolism > chlorophyll metabolism > chlorophyll catabolism > PAO-phyllobilin pathway

Genes assigned to this bin (4):
AT1G44000 AT4G11910 AT4G11911 NYE1
